Organism: Niveispirillum cyanobacteriorum. Proteins placed by automatic annotation (unreviewed entries).

Other members. Genes: C0V82_05625 (A0A2K9N9K5)

Pathway: L-methionine biosynthesis via salvage pathway (amino-acid biosynthesis) in Niveispirillum cyanobacteriorum.
